Organism: Zea mays Tzi8
Source: MaizeGDB_E2P2_Tzi8 E2P2 pathway table (computationally predicted pathway/genome database)

Reactions in order:
1. 4-coumarate + coenzyme A + ATP => (E)-4-coumaroyl-CoA + AMP + diphosphate (EC 6.2.1.12)
   enzyme: 4-coumarate--CoA ligase, encoded by Zm00042ab002700, Zm00042ab004770, Zm00042ab041590, Zm00042ab184730, Zm00042ab195920, Zm00042ab243670, Zm00042ab312100, Zm00042ab392790, Zm00042ab398810, Zm00042ab407120, Zm00042ab421970
2. 3 H+ + (E)-4-coumaroyl-CoA + 3 malonyl-CoA => naringenin chalcone + 3 CO2 + 4 coenzyme A (EC 2.3.1.74)
   enzyme: chalcone synthase, encoded by Zm00042ab046820, Zm00042ab116240, Zm00042ab206330, Zm00042ab208340, Zm00042ab230820
3. naringenin chalcone => (2S)-naringenin (EC 5.5.1.6)
   enzyme: chalcone isomerase, encoded by Zm00042ab064110, Zm00042ab107740, Zm00042ab110240, Zm00042ab169210, Zm00042ab179220, Zm00042ab201160, Zm00042ab221050, Zm00042ab267650, Zm00042ab377550, Zm00042ab390780
4. (2S)-naringenin + a reduced [NADPH-hemoprotein reductase] + dioxygen => 2-hydroxynaringenin + an oxidized [NADPH-hemoprotein reductase] + H2O + H+ (EC 1.14.14.162)
   no enzyme is linked to this step in the database
5. 2-hydroxynaringenin <=> dibenzoylmethane (spontaneous)
6. UDP-α-D-glucose + dibenzoylmethane => 3-C-glucosyl-2,4,4',6-tetrahydroxydibenzoylmethane + UDP + H+ (EC 2.4.1.360)
   no enzyme is linked to this step in the database
7. UDP-α-D-glucose + 3-C-glucosyl-2,4,4',6-tetrahydroxydibenzoylmethane => 3,5-di-C-glucosyl-2,4,4',6-tetrahydroxydibenzoylmethane + UDP + H+ (EC 2.4.1.-)
   no enzyme is linked to this step in the database
8. 3,5-di-C-glucosyl-2,4,4',6-tetrahydroxydibenzoylmethane => vicenin-2 + H2O (EC 4.2.1.M14)
   no enzyme is linked to this step in the database
9. 3-C-glucosyl-2,4,4',6-tetrahydroxydibenzoylmethane => vitexin + H2O (EC 4.2.1.M14)
   no enzyme is linked to this step in the database
   follows step 6
10. 3-C-glucosyl-2,4,4',6-tetrahydroxydibenzoylmethane => isovitexin + H2O (EC 4.2.1.M14)
   no enzyme is linked to this step in the database
   follows step 6
11. 3-C-glucosyl-2,4,4',6-tetrahydroxydibenzoylmethane <=> 6-C-glucosyl-2-hydroxynaringenin (spontaneous)
   follows step 6
12. (E)-4-coumaroyl-CoA + NADPH + H+ => dihydro-4-coumaroyl-CoA + NADP+ (EC 1.3.1.117)
   no enzyme is linked to this step in the database
   follows step 1
13. dihydro-4-coumaroyl-CoA + 3 malonyl-CoA + 3 H+ => phloretin + 4 coenzyme A + 3 CO2 (EC 2.3.1.74)
   enzyme: chalcone synthase, encoded by Zm00042ab046820, Zm00042ab116240, Zm00042ab206330, Zm00042ab208340, Zm00042ab230820
14. UDP-α-D-glucose + phloretin => nothofagin + UDP + H+ (EC 2.4.1.360)
   no enzyme is linked to this step in the database
15. UDP-α-D-glucose + nothofagin => 3',5'-di-C-glucosylphloretin + UDP + H+ (EC 2.4.1.-)
   no enzyme is linked to this step in the database

Genes (26): Zm00042ab002700, Zm00042ab004770, Zm00042ab041590, Zm00042ab184730, Zm00042ab195920, Zm00042ab243670, Zm00042ab312100, Zm00042ab392790, Zm00042ab398810, Zm00042ab407120, Zm00042ab421970, Zm00042ab046820, Zm00042ab116240, Zm00042ab206330, Zm00042ab208340, Zm00042ab230820, Zm00042ab064110, Zm00042ab107740, Zm00042ab110240, Zm00042ab169210, Zm00042ab179220, Zm00042ab201160, Zm00042ab221050, Zm00042ab267650, Zm00042ab377550, Zm00042ab390780

The pathway described above is: flavonoid di-C-glucosylation

Identifier: PWY-7897
Pathway class: Flavonoid Biosynthesis
Expected taxonomic range: Magnoliopsida
Expected taxonomic range: Magnoliopsida
References: PMID 28370711, 26462718

Summary (from the reference record of this pathway):
General Background Most flavonoid glycosides are O-glycosides, in which the sugar is linked to the flavonoid skeleton by an oxygen atom. In C-glycossylated flavonoids the anomeric carbon of the sugar is directly bound to an aromatic ring carbon through a C-C bond [PMID 17404902, 16305533]. Unlike the O-glycosidic bonds, C-glycosidic bonds are resistant to acid hydrolysis and glycosidase cleavage, and thus exhibit different properties from other glycosides [PMID 26462718]. C-glycosylated compounds occur in many plants, including species of bryophytes, pteridophytes, gymnosperms, and angiosperms. In addition, C-glycosides of flavonoids have been found in many plants. For example, citrus plants contain a large amount of C-glycosylflavonoids in their fruits and leaves, including both mono- and di-C-glucosides [PMID 11397442, 17960080]. C-glycosylated flavonoids are known to have medicinal properties, including antioxidant, antitumor, hepatoprotective, antidiabetic, and anti-inflammatory activities, indicating the potential health benefits of these compounds [PMID 26462718]. About This Pathway The enzymes that form the C-C bond of C-glycosylated compounds are known as C-glycosyltransferases (CGTs). Several CGT genes were identified from citrus trees, including Citrus clementina (clementine), Citrus hanaju, Citrus japonica (Kumquat), Citrus sinensis (navel orange), Citrus trifoliata (trifoliate orange), and Citrus unshiu (satsuma mandarin). The enzymes were more than 95% identical to each other, and 48% and 44% identical to the enzymes from rice and buckwheat, respectively [PMID 28370711]. The genes from Citrus japonica and Citrus unshiu were recombinantly expressed and purified and their activity was studied in detail. Both enzymes could act on the open-circular form of the flavanone 2-hydroxynaringenin. While the product of this glycosylation can undergo dehydration to form vitexin and isovitexin (probably due to the activity of an uncharacterized enzyme), it could also be C-glucosylated again. The second glycosylation also requires the open circular form of the substrate, as the enzyme does not act on vitexin and isovitexin. The product of this second glucosylation can also undergo dehydration, forming vicenin-2. The results indicate that the citrus CGT is able to catalyze both the first C-glucosylation and the successive second C-glucosylation of flavonoids [PMID 28370711]. In addition to its activity against the open circular forms of 2-hydroxyflavanones such as 2-hydroxynaringenin and 2,5,7-trihydroxyflavanone, the enzyme was also active against flavonoids having 2',4',6'-trihydroxyacetophenone-like structures such as phloretin, 2,4,6-trihydroxybenzophenone, 2',4',6'-trihydroxyacetophenone, 2,4,6-trihydroxybenzaldehyde, and maclurin, although with 2',4',6'-trihydroxyacetophenone, 2,4,6-trihydroxybenzaldehyde, and maclurin the enzyme formed only mono-C-glucosides. UDP-xylose could be used as an alternative sugar donor [PMID 28370711]. The enzyme did not act on compounds without the 2',4',6'-trihydroxyacetophenone structure, such as (2S)-naringenin, apigenin, quercetin, isoliquiritigenin, n-propyl gallate, and 2,4'-dihydroxyacetophenone [PMID 28370711].
